Organism: Hyaloscypha variabilis F. Proteins placed by automatic annotation (unreviewed entries).

Sub-pathway: L-threonine from L-aspartate
Step 2 of 5: aspartate-semialdehyde dehydrogenase (EC 1.2.1.11). Genes: L207DRAFT_486396 (A0A2J6RW34)
  L-aspartate 4-semialdehyde + phosphate + NADP(+) = 4-phospho-L-aspartate + NADPH + H(+) [RHEA:24284]
Step 3 of 5: homoserine dehydrogenase (EC 1.1.1.3). Genes: L207DRAFT_447211 (A0A2J6SC29)
  L-homoserine + NADP(+) = L-aspartate 4-semialdehyde + NADPH + H(+) [RHEA:15761]
Step 4 of 5: homoserine kinase (EC 2.7.1.39). Genes: L207DRAFT_580606 (A0A2J6RZ37)
  L-homoserine + ATP = O-phospho-L-homoserine + ADP + H(+) [RHEA:13985]
Step 5 of 5: threonine synthase (EC 4.2.3.1). Genes: L207DRAFT_435499 (A0A2J6R9V0)
  O-phospho-L-homoserine + H2O = L-threonine + phosphate [RHEA:10840]

Pathway: L-threonine biosynthesis (amino-acid biosynthesis) in Hyaloscypha variabilis F.
